Organism: Marchantia polymorpha
Source: MapMan bin assignment (MapMan store resource 538)

Genes assigned to this bin (1):
- mapoly0124s0026

MapMan bin: Coenzyme metabolism > prenylquinone biosynthesis > ubiquinone biosynthesis > accessory protein activities > accessory protein (COQ4)
Identifier: 7.8.3.5.1
Parent bin: Coenzyme metabolism > prenylquinone biosynthesis > ubiquinone biosynthesis > accessory protein activities
